Organism: Salvia bowleyana
Source: MapMan bin assignment (PLAZA 5.0)

Genes assigned to this bin (1):
- SalBow2G1694

MapMan bin: Amino acid metabolism > biosynthesis > glutamate family > histidine > bifunctional phosphoribosyl-ATP diphosphatase and phosphoribosyl-AMP cyclohydrolase
Identifier: 4.1.1.2.3
Parent bin: Amino acid metabolism > biosynthesis > glutamate family > histidine
